Organism: Homo sapiens
Evidence: text mining, prediction, high-throughput screens or automatic expansion of pathway diagrams; not curated as such by hand

Text-mined or predicted regulation:
HIF1A (Hypoxia-inducible factor 1-alpha) regulates transcription of [this gene product] [HTRIdb, PAZAR, DoRothEA confidence D; PMID 19828020]
Transcription factors without a cited paper, each regulates transcription of [this gene product]: CTCF, E2F4, FOXA1, SOX2, TFAP2C [PAZAR, DoRothEA confidence D]; ETS1 [JASPAR, PAZAR, DoRothEA confidence C]; FOXK2 [ReMap, DoRothEA confidence D]; REST [ENCODE-proximal]

Target: FBL
Identifier: P22087
Protein name: rRNA 2'-O-methyltransferase fibrillarin